Selenocysteinyl-tRNA(Sec) biosynthesis in Novosphingobium marinum

Class: Aminoacyl-tRNA biosynthesis. Proteins placed by automatic annotation (unreviewed entries).

Sub-pathway: L-seryl-tRNA(Sec) from L-serine and tRNA(Sec)
Step 1 of 1: serine--tRNA ligase (EC 6.1.1.11). Genes: serS (FHS75_002699, A0A7Y9XZU4)
  tRNA(Sec) + L-serine + ATP = L-seryl-tRNA(Sec) + AMP + diphosphate + H(+) [RHEA:42580]
  tRNA(Ser) + L-serine + ATP = L-seryl-tRNA(Ser) + AMP + diphosphate + H(+) [RHEA:12292]
